One subsystem of AGORA2 Propionibacterium namnetense SK182B JCVI, a genome-scale metabolic model of Propionibacterium namnetense SK182B JCVI, version 2.01: 13 reactions and 5 genes.
Reactions are grouped by the subsystem they have in other AGORA2 strains.

- ATP + Erythritol -> ADP + D-Erythritol 1-phosphate + proton in the cytoplasm. Erythritol kinase, no gene assigned.
- D-Erythritol 1-phosphate + Nicotinamide adenine dinucleotide phosphate <-> D-Erythrulose 1-phosphate + proton + Nicotinamide adenine dinucleotide phosphate - reduced in the cytoplasm. D-erythritol 1-phosphate dehydrogenase, no gene assigned.
- D-Erythrulose 1-phosphate <-> L-Erythrulose 1-phosphate in the cytoplasm. D-erythrulose 1-phosphate 3-epimerase, no gene assigned.
- L-Erythrulose 1-phosphate <-> D-Erythrulose 4-phosphate in the cytoplasm. L-erythrulose 1-phosphate isomerase, no gene assigned.
- L-Erythrulose 1-phosphate <-> D-Erythrose 4-phosphate in the cytoplasm. D-erythrulose 4-phosphate isomerase, no gene assigned.
- D-Fructose 1-phosphate <-> Dihydroxyacetone phosphate + D-Glyceraldehyde in the cytoplasm. D-Fructose 1-Phosphate D-Glyceraldehyde-3-Phosphate-Lyase (EC 4.1.2.13), encoded by HMPREF1162_RS10830.
- ATP + D-Mannose -> ADP + proton + D-Mannose 6-phosphate in the cytoplasm. Hexokinase (D-Mannose:ATP) (EC 2.7.1.1, 2.7.1.7), no gene assigned.
- D-Mannose 6-phosphate <-> D-Fructose 6-phosphate in the cytoplasm. Mannose-6-Phosphate Isomerase (EC 5.3.1.8), encoded by HMPREF1162_RS07970 or HMPREF1162_RS07250.
- GTP + proton + D-Mannose 1-phosphate -> GDP-alpha-D-mannose(2-) + Diphosphate in the cytoplasm. mannose-1-phosphate guanylyltransferase (EC 2.7.7.13), encoded by HMPREF1162_RS05025.
- Nicotinamide adenine dinucleotide + D-glucitol -> D-Fructose + proton + Nicotinamide adenine dinucleotide - reduced in the cytoplasm. D-Sorbitol Dehydrogenase (D-Fructose Producing) (EC 1.1.1.14, 1.1.1.15), encoded by HMPREF1162_RS02890.
- ATP + D-Fructose -> ADP + D-Fructose 6-phosphate + proton in the cytoplasm. Hexokinase (D-Fructose:ATP) (EC 2.7.1.1, 2.7.1.4), no gene assigned.
- ATP [cytoplasm] + Water [cytoplasm] + D-Turanose [extracellular] -> ADP [cytoplasm] + proton [cytoplasm] + hydrogenphosphate [cytoplasm] + D-Turanose [cytoplasm]. D-Turanose transport via ABC system, no gene assigned.
- Water + D-Turanose -> D-Fructose + D-glucose in the cytoplasm. D-Turanose degradation, no gene assigned.

Genes: HMPREF1162_RS10830, HMPREF1162_RS05025, HMPREF1162_RS07970, HMPREF1162_RS07250, HMPREF1162_RS02890

Subsystem: Fructose and mannose metabolism